L-proline biosynthesis I

Organism: Shewanella oneidensis MR-1
Source: SONE211586Cyc 22.5 (computationally predicted pathway/genome database)

Reactions in order:
1. L-glutamate + ATP => γ-L-glutamyl 5-phosphate + ADP (EC 2.7.2.11; GLUTKIN-RXN)
   enzyme: glutamate 5-kinase ProB, encoded by proB (SO_1121); located in cytosol
2. γ-L-glutamyl 5-phosphate + NADPH + H+ => L-glutamate-5-semialdehyde + phosphate + NADP+ (EC 1.2.1.41; GLUTSEMIALDEHYDROG-RXN)
   enzyme: gamma-glutamyl phosphate reductase ProA, encoded by proA (SO_1122); located in cytosol
3. L-glutamate-5-semialdehyde <=> H+ + H2O + (S)-1-pyrroline-5-carboxylate (SPONTPRO-RXN; spontaneous)
   part of the overall reaction (S)-1-pyrroline-5-carboxylate + NAD+ + 2 H2O => H+ + L-glutamate + NADH
   enzyme: bifunctional proline dehydrogenase/delta-1-pyrroline-5-carboxylate dehydrogenase PutA, encoded by putA (SO_3774); located in cytosol
4. (S)-1-pyrroline-5-carboxylate + NAD(P)H + 2 H+ => L-proline + NAD(P)+ (EC 1.5.1.2; PYRROLINECARBREDUCT-RXN)
   enzyme: pyrroline-5-carboxylate reductase ProC, encoded by proC (SO_3354); located in cytosol

Genes (4): proB, proA, putA, proC

Identifier: PROSYN-PWY
Pathway class: L-proline Biosynthesis
Linked pathways: L-glutamate -> L-glutamate Biosynthesis
Evidence: computational
